A KEGG organism pathway
Organism: Enterobacter huaxiensis (Prokaryotes > Bacteria > Enterobacteria > Enterobacter)
Genes are placed on KEGG's reference pathway by orthology. The organism may not use every step.

Genes
* secY (D5067_0002110): preprotein translocase subunit SecY [K03076]
* secE (D5067_0022130): preprotein translocase subunit SecE [K03073]
* secG (D5067_0002770): preprotein translocase subunit SecG [K03075]
* secD (D5067_0017930): protein translocase subunit SecD [K03072]
* secF (D5067_0017925): protein translocase subunit SecF [K03074]
* yajC (D5067_0017935): preprotein translocase subunit YajC [K03210]
* yidC (D5067_0023460): membrane protein insertase YidC [K03217]
* secA (D5067_0019195): preprotein translocase subunit SecA [K03070; EC 7.4.2.8]
* secB (D5067_0000750): protein-export chaperone SecB [K03071]
* secM (D5067_0019200): secA regulator SecM [K13301]
* D5067_0005855: signal recognition particle protein [K03106; EC 3.6.5.4]
* ffs (D5067_0017680): signal recognition particle sRNA small type [K01983]
* ftsY (D5067_0001430): signal recognition particle-docking protein FtsY [K03110]
* tatA (D5067_0001025): Sec-independent protein translocase subunit TatA [K03116]
* tatB (D5067_0001030): Sec-independent protein translocase subunit TatB [K03117]
* tatC (D5067_0001035): Sec-independent protein translocase subunit TatC [K03118]
* tatE (D5067_0016650): twin-arginine translocase subunit TatE [K03425]
* lepB (D5067_0006080): signal peptidase I [K03100; EC 3.4.21.89]
* D5067_0019535: lipoprotein signal peptidase [K03101; EC 3.4.23.36]

This pathway is Protein export - Enterobacter huaxiensis.
KEGG pathway ehu03060
Class: Genetic Information Processing > Folding, sorting and degradation
